Thiamine metabolism - Rhodothermus marinus DSM 4252
KEGG pathway rmr00730
Organism: Rhodothermus marinus DSM 4252 (Prokaryotes > Bacteria > Rhodothermota > Rhodothermus)
Derived from the reference map by orthology, which does not show that the pathway is active here.
Class: Metabolism > Metabolism of cofactors and vitamins

## Thiamine biosynthesis, prokaryotes, AIR (+ DXP/glycine) => TMP/TPP (module M00895, partly present)
Step 1: Sulfur-carrier protein => Adenylyl-[sulfur-carrier protein]. Reaction R07459. No gene is listed for this step.
Step 2: Adenylyl-[sulfur-carrier protein] => Thiocarboxy-[sulfur-carrier protein]. [Enzyme]-S-sulfanylcysteine + Adenylyl-[sulfur-carrier protein] + Reduced acceptor <=> AMP + Thiocarboxy-[sulfur-carrier protein] + [Enzyme]-cysteine + Acceptor (R07461, EC 2.8.1.4). Catalysed by tRNA uracil 4-sulfurtransferase: Rmar_0596.
Step 3: New starting compound: Glycine => Iminoglycine. Glycine + Oxygen <=> Iminoglycine + Hydrogen peroxide (R07463, EC 1.4.3.19). Catalysed by glycine oxidase: Rmar_2099.
Step 4: 1-Deoxy-D-xylulose 5-phosphate + Iminoglycine + Thiocarboxy-[sulfur-carrier protein] => 2-[(2R,5Z)-2-Carboxy-4-methylthiazol-5(2H)-ylidene]ethyl phosphate. 1-Deoxy-D-xylulose 5-phosphate + Iminoglycine + Thiocarboxy-[sulfur-carrier protein] <=> 2-[(2R,5Z)-2-Carboxy-4-methylthiazol-5(2H)-ylidene]ethyl phosphate + Sulfur-carrier protein + 2 H2O (R10247, EC 2.8.1.10). Catalysed by thiazole synthase: Rmar_2097.
Step 5: 2-[(2R,5Z)-2-Carboxy-4-methylthiazol-5(2H)-ylidene]ethyl phosphate => 2-(2-Carboxy-4-methylthiazol-5-yl)ethyl phosphate. Reaction R09977. No gene is listed for this step.
Step 6: New starting compound: Aminoimidazole ribotide => 4-Amino-2-methyl-5-(phosphooxymethyl)pyrimidine. Aminoimidazole ribotide + S-Adenosyl-L-methionine <=> 4-Amino-2-methyl-5-(phosphooxymethyl)pyrimidine + 5'-Deoxyadenosine + L-Methionine + Formate + CO (R03472, EC 4.1.99.17). Catalysed by phosphomethylpyrimidine synthase: Rmar_0078.
Step 7: 4-Amino-2-methyl-5-(phosphooxymethyl)pyrimidine => 4-Amino-5-hydroxymethyl-2-methylpyrimidine diphosphate. ATP + 4-Amino-2-methyl-5-(phosphooxymethyl)pyrimidine <=> ADP + 4-Amino-5-hydroxymethyl-2-methylpyrimidine diphosphate (R04509, EC 2.7.4.7). Catalysed by hydroxymethylpyrimidine/phosphomethylpyrimidine kinase: Rmar_2095.
Step 8: 4-Amino-5-hydroxymethyl-2-methylpyrimidine diphosphate + 2-(2-Carboxy-4-methylthiazol-5-yl)ethyl phosphate => Thiamin monophosphate. 4-Amino-5-hydroxymethyl-2-methylpyrimidine diphosphate + 2-(2-Carboxy-4-methylthiazol-5-yl)ethyl phosphate <=> Thiamin monophosphate + Diphosphate + CO2 (R10712, EC 2.5.1.3). Catalysed by thiamine-phosphate pyrophosphorylase: Rmar_2096, Rmar_1712.
Step 9: Thiamin monophosphate => Thiamin diphosphate. ATP + Thiamin monophosphate <=> ADP + Thiamin diphosphate (R00617, EC 2.7.4.16). Catalysed by thiamine-monophosphate kinase: Rmar_2057.

## Thiamine salvage pathway, HMP/HET => TMP (module M00899, partly present)
Step 1: 5-(2-Hydroxyethyl)-4-methylthiazole => 4-Methyl-5-(2-phosphooxyethyl)thiazole. Reaction R04448. No gene is listed for this step.
Step 2: New starting compound: 4-Amino-5-hydroxymethyl-2-methylpyrimidine => 4-Amino-2-methyl-5-(phosphooxymethyl)pyrimidine. ATP + 4-Amino-5-hydroxymethyl-2-methylpyrimidine <=> ADP + 4-Amino-2-methyl-5-(phosphooxymethyl)pyrimidine (R03471, EC 2.7.1.49). Catalysed by hydroxymethylpyrimidine/phosphomethylpyrimidine kinase: Rmar_2095.
Step 3: 4-Amino-2-methyl-5-(phosphooxymethyl)pyrimidine => 4-Amino-5-hydroxymethyl-2-methylpyrimidine diphosphate. Reaction R04509 (Rmar_2095), as in step 7 of module M00895.
Step 4: 4-Amino-5-hydroxymethyl-2-methylpyrimidine diphosphate + 4-Methyl-5-(2-phosphooxyethyl)thiazole => Thiamin monophosphate. 4-Amino-5-hydroxymethyl-2-methylpyrimidine diphosphate + 4-Methyl-5-(2-phosphooxyethyl)thiazole <=> Diphosphate + Thiamin monophosphate (R03223, EC 2.5.1.3). Catalysed by thiamine-phosphate pyrophosphorylase: Rmar_2096, Rmar_1712.

## Further reactions
- Thiamin monophosphate => Thiamine. Thiamin monophosphate + H2O <=> Thiamine + Orthophosphate (R02135, EC 3.1.3.1, 3.1.3.100). Catalysed by alkaline phosphatase: Rmar_1241, Rmar_0524; ribosome biogenesis GTPase / thiamine phosphate phosphatase: Rmar_1702.
- Thiamin diphosphate => Thiamin monophosphate. Thiamin diphosphate + H2O <=> Thiamin monophosphate + Orthophosphate (R00615, EC 3.6.1.-). Catalysed by ribosome biogenesis GTPase / thiamine phosphate phosphatase: Rmar_1702.
- Thiamin diphosphate => Thiamin triphosphate. Thiamin diphosphate + ADP <=> Thiamin triphosphate + AMP (R11319, EC 2.7.4.3). Catalysed by adenylate kinase: Rmar_1234.
- Thiamine => 4-Amino-5-hydroxymethyl-2-methylpyrimidine + 5-(2-Hydroxyethyl)-4-methylthiazole. Thiamine + H2O <=> 4-Amino-5-hydroxymethyl-2-methylpyrimidine + 5-(2-Hydroxyethyl)-4-methylthiazole + H+ (R02133, EC 3.5.99.2). Catalysed by thiaminase (transcriptional activator TenA): Rmar_0151, Rmar_2462.
- 4-Amino-5-aminomethyl-2-methylpyrimidine => 4-Amino-5-hydroxymethyl-2-methylpyrimidine. 4-Amino-5-aminomethyl-2-methylpyrimidine + H2O <=> 4-Amino-5-hydroxymethyl-2-methylpyrimidine + Ammonia (R09993, EC 3.5.99.2). Catalysed by thiaminase (transcriptional activator TenA): Rmar_0151, Rmar_2462.
- [Enzyme]-cysteine + L-Cysteine => [Enzyme]-S-sulfanylcysteine. [Enzyme]-cysteine + L-Cysteine <=> [Enzyme]-S-sulfanylcysteine + L-Alanine (R07460, EC 2.8.1.7). Catalysed by cysteine desulfurase: Rmar_0716, Rmar_1215.
